Polyunsaturated fatty acid biosynthesis in Steatornis caripensis

Class: Lipid metabolism. Proteins placed by automatic annotation (unreviewed entries).

Other members. Genes: Fads2 (STECAR_R08136, A0A7K6W6D7), Fads1_1 (STECAR_R04689, A0A7K6W7Z6)
